Phenylalanine, tyrosine and tryptophan biosynthesis - Porticoccus sp. Uisw_050_02
KEGG pathway port00400
Organism: Porticoccus sp. Uisw_050_02 (Prokaryotes > Bacteria > other Gammaproteobacteria > Porticoccus)
Genes are placed on KEGG's reference pathway by orthology. The organism may not use every step.
Only part of this genome's gene assignments is listed here.
Class: Metabolism > Amino acid metabolism

## Reactions
- 2-Dehydro-3-deoxy-D-arabino-heptonate 7-phosphate => 3-Dehydroquinate. 2-Dehydro-3-deoxy-D-arabino-heptonate 7-phosphate <=> 3-Dehydroquinate + Orthophosphate (R03083, EC 4.2.3.4). Catalysed by 3-dehydroquinate synthase: aroB (ABXT41_05680).
- Phenylpyruvate <=> L-Phenylalanine. L-Phenylalanine + 2-Oxoglutarate <=> Phenylpyruvate + L-Glutamate (R00694, EC 2.6.1.9). Catalysed by histidinol-phosphate aminotransferase: hisC (ABXT41_00720).
- 3-(4-Hydroxyphenyl)pyruvate <=> L-Tyrosine. L-Tyrosine + 2-Oxoglutarate <=> 3-(4-Hydroxyphenyl)pyruvate + L-Glutamate (R00734, EC 2.6.1.9). Catalysed by histidinol-phosphate aminotransferase: hisC.
